Pathway: Nitrotoluene degradation - Streptomyces violaceoruber
KEGG pathway svu00633
Organism: Streptomyces violaceoruber (Prokaryotes > Bacteria > Actinomycetota > Streptomyces)
Genes are placed on KEGG's reference pathway by orthology. The organism may not use every step.
Class: Metabolism > Xenobiotics biodegradation and metabolism

[Reactions]
  Trinitrotoluene => 4-Hydroxylamino-2,6-dinitrotoluene. Trinitrotoluene + 2 NADPH + 2 H+ <=> 4-Hydroxylamino-2,6-dinitrotoluene + 2 NADP+ + H2O (R08014, EC 1.-.-.-). Catalysed by N-ethylmaleimide reductase: B1H20_06335.
  Trinitrotoluene => 4-Hydroxylamino-2,6-dinitrotoluene. Trinitrotoluene + 2 NADH + 2 H+ <=> 4-Hydroxylamino-2,6-dinitrotoluene + 2 NAD+ + H2O (R08017, EC 1.-.-.-). Catalysed by N-ethylmaleimide reductase: B1H20_06335.
  Trinitrotoluene => 2-Hydroxylamino-4,6-dinitrotoluene. Trinitrotoluene + 2 NADH + 2 H+ <=> 2-Hydroxylamino-4,6-dinitrotoluene + 2 NAD+ + H2O (R08042, EC 1.-.-.-). Catalysed by N-ethylmaleimide reductase: B1H20_06335.
